# Carotenoid biosynthesis - Sinorhizobium mexicanum
KEGG pathway emx00906
Organism: Sinorhizobium mexicanum (Prokaryotes > Bacteria > Alphaproteobacteria > Sinorhizobium)
Derived from the reference map by orthology, which does not show that the pathway is active here.
Class: Metabolism > Metabolism of terpenoids and polyketides

Reactions
Geranylgeranyl diphosphate => Prephytoene diphosphate. 2 Geranylgeranyl diphosphate <=> Diphosphate + Prephytoene diphosphate (R02065, EC 2.5.1.32). Catalysed by 15-cis-phytoene synthase: FKV68_08260.
Prephytoene diphosphate => 15-cis-Phytoene. Prephytoene diphosphate <=> Diphosphate + 15-cis-Phytoene (R04218, EC 2.5.1.32). Catalysed by 15-cis-phytoene synthase: FKV68_08260.
Prephytoene diphosphate => 15-cis-Phytoene. Prephytoene diphosphate <=> all-trans-Phytoene + Diphosphate (R07270, EC 2.5.1.32). Catalysed by 15-cis-phytoene synthase: FKV68_08260.
